A KEGG organism pathway
Organism: Zymomonas mobilis subsp. mobilis CP4 = NRRL B-14023 (Prokaryotes > Bacteria > Alphaproteobacteria > Zymomonas)
Genes are placed on KEGG's reference pathway by orthology. The organism may not use every step.

Reaction sequence 1
1) L-Glutamate => L-Glutamyl 5-phosphate. ATP + L-Glutamate <=> ADP + L-Glutamyl 5-phosphate (R00239, EC 2.7.2.11). Catalysed by glutamate 5-kinase: proB (A265_01031).
2) L-Glutamyl 5-phosphate => L-Glutamate 5-semialdehyde. L-Glutamate 5-semialdehyde + Orthophosphate + NADP+ <=> L-Glutamyl 5-phosphate + NADPH + H+ (R03313, EC 1.2.1.41). Catalysed by glutamate-5-semialdehyde dehydrogenase: proA (A265_01499).
3) L-Glutamate 5-semialdehyde <=> (S)-1-Pyrroline-5-carboxylate. L-Glutamate 5-semialdehyde <=> (S)-1-Pyrroline-5-carboxylate + H2O (R03314). Non-enzymatic.
4) (S)-1-Pyrroline-5-carboxylate <=> L-Proline. L-Proline + NADP+ <=> (S)-1-Pyrroline-5-carboxylate + NADPH + H+ (R01251, EC 1.5.1.2). Catalysed by pyrroline-5-carboxylate reductase: A265_00047, A265_00942.

Reaction sequence 2
1) L-Arginine => L-Ornithine. L-Arginine + H2O <=> L-Ornithine + Urea (R00551, EC 3.5.3.1). Catalysed by arginase: arg (A265_00834).
2) L-Ornithine => Putrescine. L-Ornithine <=> Putrescine + CO2 (R00670, EC 4.1.1.17). Catalysed by ornithine decarboxylase: ldc (A265_00297).

Reaction sequence 3 (genes listed for only part of it)
1) L-Arginine => N2-Succinyl-L-arginine. Succinyl-CoA + L-Arginine <=> CoA + N2-Succinyl-L-arginine (R00832, EC 2.3.1.109). Catalysed by arginine N-succinyltransferase: aruG (A265_00628).
2) N2-Succinyl-L-arginine => N2-Succinyl-L-ornithine. N2-Succinyl-L-arginine + 2 H2O <=> N2-Succinyl-L-ornithine + CO2 + 2 Ammonia (R04189, EC 3.5.3.23). Catalysed by succinylarginine dihydrolase: astB (A265_00161).
3) N2-Succinyl-L-ornithine => N-Succinyl-L-glutamate 5-semialdehyde. Reaction R04217. No gene is listed for this step.
4) N-Succinyl-L-glutamate 5-semialdehyde => N-Succinyl-L-glutamate. N-Succinyl-L-glutamate 5-semialdehyde + NAD+ + H2O <=> N-Succinyl-L-glutamate + NADH + H+ (R05049, EC 1.2.1.71). Catalysed by succinylglutamic semialdehyde dehydrogenase: astD (A265_00067).
5) N-Succinyl-L-glutamate => L-Glutamate. Reaction R00411. No gene is listed for this step.

Further reactions
- (S)-1-Pyrroline-5-carboxylate <=> L-Proline. L-Proline + NAD+ <=> (S)-1-Pyrroline-5-carboxylate + NADH + H+ (R01248, EC 1.5.1.2). Catalysed by pyrroline-5-carboxylate reductase: A265_00047, A265_00942.
- Agmatine => N-Carbamoylputrescine. Agmatine + H2O <=> N-Carbamoylputrescine + Ammonia (R01416, EC 3.5.3.12). Catalysed by agmatine deiminase: aguA (A265_01754).
- N-Carbamoylputrescine => Putrescine. N-Carbamoylputrescine + H2O <=> Putrescine + CO2 + Ammonia (R01152, EC 3.5.1.53). Catalysed by N-carbamoylputrescine amidase: A265_01753.
- L-1-Pyrroline-3-hydroxy-5-carboxylate => Hydroxyproline. Hydroxyproline + NAD+ <=> L-1-Pyrroline-3-hydroxy-5-carboxylate + NADH + H+ (R03291, EC 1.5.1.2). Catalysed by pyrroline-5-carboxylate reductase: A265_00047, A265_00942.
- L-1-Pyrroline-3-hydroxy-5-carboxylate => Hydroxyproline. Hydroxyproline + NADP+ <=> L-1-Pyrroline-3-hydroxy-5-carboxylate + NADPH + H+ (R03293, EC 1.5.1.2). Catalysed by pyrroline-5-carboxylate reductase: A265_00047, A265_00942.
- L-erythro-4-Hydroxyglutamate => (4R)-4-Hydroxy-2-oxoglutarate. L-erythro-4-Hydroxyglutamate + 2-Oxoglutarate <=> (4R)-4-Hydroxy-2-oxoglutarate + L-Glutamate (R05052, EC 2.6.1.1). Catalysed by aspartate aminotransferase: A265_00919.
- 1-Pyrroline-2-carboxylate => L-Proline. L-Proline + NAD+ <=> 1-Pyrroline-2-carboxylate + NADH + H+ (R01246, EC 1.5.1.1). Catalysed by 1-piperideine-2-carboxylate/1-pyrroline-2-carboxylate reductase [NAD(P)H]: A265_01223.
- 1-Pyrroline-2-carboxylate => L-Proline. L-Proline + NADP+ <=> 1-Pyrroline-2-carboxylate + NADPH + H+ (R01249, EC 1.5.1.1). Catalysed by 1-piperideine-2-carboxylate/1-pyrroline-2-carboxylate reductase [NAD(P)H]: A265_01223.

Name of this pathway: Arginine and proline metabolism - Zymomonas mobilis subsp. mobilis CP4 = NRRL B-14023
KEGG pathway zmc00330
Class: Metabolism > Amino acid metabolism

Modules complete in this genome
- Polyamine biosynthesis, arginine => ornithine => putrescine (M00134)
- Proline biosynthesis, glutamate => proline (M00015)
